Solute transport > channels > MIP family > X-intrinsic protein (XIP)
Pisum sativum, MapMan bin assignment (PLAZA 5.0)

Identifier: 24.3.1.5
Parent bin: Solute transport > channels > MIP family

Genes assigned to this bin (1):
- Psat7g178080
